EMBL GEMs Clostridium fallax DSM 2631, a genome-scale metabolic model of Clostridium fallax DSM 2631: subsystems with one or two reactions
The model file names no subsystems; reactions are grouped by the subsystem or pathway that their identifiers have in BiGG, VMH, KEGG or MetaCyc, so a group may be only a fragment of its pathway.

Central Metabolism
1. 1,3-propanediol dehydrogenase, EC 1.1.1.202
   H+ + NADH + 3-Hydroxypropanal <-> NAD+ + 1,3-Propanediol  (cytosol)
   Genes: WP_072897052.1
2. Pyruvate,phosphate dikinase., EC 2.7.9.1
   ATP + Phosphate + Pyruvate -> AMP + H+ + Phosphoenolpyruvate + Diphosphate  (cytosol)
   Genes: WP_072897372.1

PHAs Metabolism
1. 3 Hydroxyacyl ACPCoA Transacylase
   (R)-3-Hydroxydecanoyl-[acyl-carrier protein] + CoA <-> Acyl carrier protein + (R)-Hydroxydecanoyl-CoA  (cytosol)
2. 3R  3 Hydroxyacyl CoANADP oxidoreductase, EC 1.1.1.36
   3-Oxodecanoyl-CoA + H+ + NADPH <-> NADP+ + (R)-Hydroxydecanoyl-CoA  (cytosol)

Benzoate degradation
1. 3-oxoadipyl-CoA thiolase, EC 2.3.1.174
   CoA + 3-Oxoadipyl-CoA -> Acetyl-CoA + Succinyl-CoA  (cytosol)
   Genes: WP_072895827.1

Fatty Acid Degradation
1. Acyl-CoA dehydrogenase (butanoyl-CoA), EC 1.3.99.2
   Crotonoyl-CoA + H+ + NADH -> Butanoyl-CoA + NAD+  (cytosol)
   Genes: WP_072897216.1
2. Acyl-CoA dehydrogenase (hexanoyl-CoA), EC 1.3.1.44
   H+ + Trans-Hex-2-enoyl-CoA + NADH -> Hexanoyl-CoA (n-C6:0CoA) + NAD+  (cytosol)
   Genes: WP_072897216.1

Pyruvate Met
1. Acylphosphatase (2), EC 3.6.1.7
   Acetyl phosphate + H2O -> Acetate + H+ + Phosphate  (cytosol)
   Genes: WP_072893224.1

Coenzymes and prosthetic groups
1. 4 amino 5 hydroxymethyl 2 methylpyrimidine synthetase
   5-amino-1-(5-phospho-D-ribosyl)imidazole + H2O -> 4-Amino-5-hydroxymethyl-2-methylpyrimidine + Glycolaldehyde + 0.5 O2 + Phosphate  (cytosol)

IMP Biosynthesis
1. Phosphoribosylaminoimidazole carboxylase, EC 4.1.1.21
   5-amino-1-(5-phospho-D-ribosyl)imidazole + CO2 <-> 5-amino-1-(5-phospho-D-ribosyl)imidazole-4-carboxylate + H+  (cytosol)
   Genes: WP_072895513.1

1 2 Propanediol Catabolism
1. Alcohol dehydrogenase Propanal, EC 1.1.1.202
   H+ + NADH + Propanal <-> NAD+ + 1-Propanol  (cytosol)
   Genes: WP_072895590.1
2. Methylmalonate-semialdehyde dehydrogenase (propanol), EC 1.2.1.87
   CoA + NAD+ + Propanal <-> H+ + NADH + Propanoyl-CoA  (cytosol)
   Genes: WP_072896506.1

Tryptophan metabolism
1. Aldehyde dehydrogenase (indole-3-acetaldehyde, NAD), EC 1.2.1.3
   H2O + NAD+ + Indole 3 acetaldehyde -> 2 H+ + NADH + Indole 3 acetate  (cytosol)
   Genes: WP_072892896.1
2. Tryptophan transaminase, EC 2.6.1.27
   2-Oxoglutarate + L-Tryptophan <-> L-Glutamate + Indolepyruvate  (cytosol)
   Genes: WP_072892205.1 or WP_072893271.1 or WP_072895876.1 or WP_072896607.1

Sulfur metabolism
1. Aminoacetaldehyde oxidation
   Aminoacetaldehyde + H2O + NAD+ -> Glycine + 2 H+ + NADH  (cytosol)

Purine metabolism
1. Allantoin transport in via proton symport
   Allantoin [extracellular space] + H+ [extracellular space] <-> Allantoin [cytosol] + H+ [cytosol]

Urea cycle/amino group metabolism
1. Arginase, EC 3.5.3.1
   L-Arginine + H2O -> Ornithine + Urea  (cytosol)
   Genes: WP_072896078.1

ARG transport
1. Arginine/ornithine antiporter
   Ornithine [cytosol] + L-Arginine [extracellular space] <-> L-Arginine [cytosol] + Ornithine [extracellular space]
   Genes: WP_072892556.1

Alanine, aspartate and glutamate metabolism
1. Aspartate 4-decarboxylase, EC 4.1.1.12
   L-Aspartate + H+ -> L-Alanine + CO2  (cytosol)
   Genes: WP_072892228.1

Starch and sucrose metabolism
1. Beta-glucoside kinase
   ATP + H2O + Cellobiose -> ADP + D-Glucose 6-phosphate + D-Glucose + H+  (cytosol)
   Genes: WP_072894954.1
2. Alpha glucosidase, EC 3.2.1.20
   H2O + Maltose -> 2 D-Glucose  (cytosol)
   Genes: WP_072896472.1

Cellulose Metabolism
1. Celluase
   2 H2O + Cellulose (n=6 repeating units) -> 3 Cellobiose  (cytosol)

Alternate Carbon and Nitrogen source, Amines and Polyamines Metabolism
1. CHOLINE-SULFATASE-RXN, EC 3.1.6.6
   H2O + Choline sulfate -> Choline + H+ + Sulfate  (cytosol)
   Genes: WP_072897836.1

Nucleotides
1. Adenylate kinase
   CMP + CTP <-> 2 CDP  (cytosol)

cyanophycin metabolism
1. Cyanophycinase
   2 H2O + Cyanophycin (multi-Larginyl-poli [L--aspartic acid]) polimer (n+2) -> L-Arginine + L-Aspartate + Cyanophycin (multi-Larginyl-poli [L--aspartic acid]) polimer (n)  (cytosol)
   Genes: WP_072895766.1
2. Cyanophycin sinthetase
   L-Arginine + L-Aspartate + 2 ATP + Cyanophycin (multi-Larginyl-poli [L--aspartic acid]) polimer (n) -> 2 ADP + 2 H+ + 2 Phosphate + Cyanophycin (multi-Larginyl-poli [L--aspartic acid]) polimer (n+2)  (cytosol)
   Genes: WP_072895768.1

Phenylacetyl-CoA pathway
1. 1,2-Dihydroxy-1,2-dihydrophenylacetyl-CoA Hydratase/Isomerase/Ketothiolase complex
   CoA + 2 H2O + 1,2-Dihydroxy-1,2-dihydrophenylacetyl-CoA -> (3S)-3-Hydroxyadipyl-CoA + Acetyl-CoA + H+ + H2  (cytosol)

Pyrimidine catabolism
1. Dihydrouracil dehydrogenase (NADP), EC 1.3.1.2
   5,6-dihydrouracil + NADP+ <-> H+ + NADPH + Uracil  (cytosol)
   Genes: WP_072895664.1

Energy Metabolism
1. Quinon:iron(III) oxidoreductase
   2 Fe3+ [extracellular space] + Ubiquinol [cytosol] -> 2 Fe2+ [extracellular space] + 2 H+ [extracellular space] + Ubiquinone [cytosol]
2. NADH dehydrogenase
   3 H+ [cytosol] + NADH [cytosol] + Ubiquinone [cytosol] -> NAD+ [cytosol] + 2 H+ [extracellular space] + Ubiquinol [cytosol]
   Genes: WP_072896938.1

Glyoxylate Metabolism
1. Glyoxalate carboligase, EC 4.1.1.47
   2 Glyoxylate + H+ -> 2-Hydroxy-3-oxopropanoate + CO2  (cytosol)
2. Glycerate kinase, EC 2.7.1.31
   ATP + (R)-Glycerate -> 3-Phospho-D-glycerate + ADP + H+  (cytosol)
   Genes: WP_072892186.1

Glyoxylate and dicarboxylate metabolism
1. Glycolate oxidase, EC 1.1.3.15
   Glycolate + O2 -> Glyoxylate + Hydrogen peroxide  (cytosol)
   Genes: WP_072893182.1

Methylglyoxal Metabolism
1. Hydroxyacylglutathione hydrolase, EC 3.1.2.6
   H2O + (R)-S-Lactoylglutathione -> Reduced glutathione + H+ + D-Lactate  (cytosol)
   Genes: WP_072893372.1
2. Methylglyoxal synthase, EC 4.2.3.3
   Dihydroxyacetone phosphate -> Methylglyoxal + Phosphate  (cytosol)
   Genes: WP_072892310.1 or WP_072894320.1 (can also be spontaneous)

Calvin cycle/Pentose phosphate pathway
1. Glyoxalase I; Ni-dependent, EC 4.4.1.5
   (R)-S-Lactoylglutathione <-> Reduced glutathione + Methylglyoxal  (cytosol)

Nitrite metabolism
1. Hydroxylamine reductase, EC 1.7.99.1
   2 H+ + NADH + Hydroxylamine -> H2O + NAD+ + Ammonium  (cytosol)
   Genes: WP_072895089.1

Laminarine Metabolism
1. Laminarinase (extracellular)
   14 H2O + Laminarin (n=30 repeat units, beta -1,3 glc) -> 15 Laminaribiose  (extracellular space)
   Genes: WP_072897161.1

Fructose and mannose metabolism
1. Mannose 1 phosphate guanylyltransferase, EC 2.7.7.13
   GTP + H+ + D-Mannose 1-phosphate -> GDP-D-mannose + Diphosphate  (cytosol)
   Genes: WP_072894814.1

Photosynthesis
1. Mehler reaction, EC 1.6.3.2
   H+ + NADPH + 0.5 O2 -> H2O + NADP+  (cytosol)
   Genes: WP_072893396.1

Vitamins and Cofactor Biosynthesis
1. 5,10-methylenetetrahydrofolate reductase (FADH2), EC 1.7.99.5
   FADH2 + H+ + 5,10-Methylenetetrahydrofolate -> 5-Methyltetrahydrofolate + FAD  (cytosol)

NAD Metabolism
1. Nicotinate-mononucleotide adenylyltransferase, EC 6.3.5.1
   ATP + Deamino-NAD+ + L-Glutamine + H2O -> AMP + L-Glutamate + H+ + NAD+ + Diphosphate  (cytosol)
   Genes: WP_072897538.1
2. Purine nucleoside phosphorylase, EC 2.4.2.1
   Phosphate + N Ribosylnicotinamide C11H15N2O5 <-> H+ + Nicotinamide + Alpha-D-Ribose 1-phosphate  (cytosol)
   Genes: WP_072892539.1 or WP_072892940.1

Nicotinate and nicotinamide metabolism
1. NAPRTase, EC 2.4.2.11
   H+ + Nicotinate + 5-Phospho-alpha-D-ribose 1-diphosphate -> Nicotinate D-ribonucleotide + Diphosphate  (cytosol)
   Genes: WP_072893012.1

Biomass and maintenance functions
1. Nucleoside-triphosphatase (ATP), EC 3.6.4.9
   ATP + H2O -> ADP + H+ + Phosphate  (cytosol)
   Genes: WP_072892568.1 or WP_072893438.1 or WP_072893829.1
2. ATP maintenance requirement, EC 3.6.1.15, 3.6.1.3, 3.6.1.5
   ATP + H2O -> ADP + H+ + Phosphate  (cytosol)
   Genes: none (spontaneous)

Nitrate Reduction Pathway
1. Nitrite Reductase (hydroxylamine forming)
   5 H+ + Nitrite + 2 Ferredoxin (reduced form 4:2) -> H2O + 2 Ferredoxin (oxidized form 4:2) + Hydroxylamine  (cytosol)
   Genes: WP_072895117.1 and WP_072895119.1 and WP_072895122.1

Photorespiration/Glyoxylate Degredation
1. Oxalate decarboxylase, EC 4.1.1.2
   H+ + Oxalate -> CO2 + Formate  (cytosol)

Phenylalanine metabolism
1. Phenylacetyl-CoA oxygenase/reductase
   H2 + O2 + Phenylacetyl-CoA -> 1,2-Dihydroxy-1,2-dihydrophenylacetyl-CoA  (cytosol)

Histidine metabolism
1. Phosphoribosylpyrophosphate synthetase, EC 2.7.6.1
   ATP + Alpha-D-Ribose 5-phosphate <-> AMP + H+ + 5-Phospho-alpha-D-ribose 1-diphosphate  (cytosol)
   Genes: WP_072892548.1

Starch metabolism
1. Pullulane hydrolysis by alpha-1,6 pullulanase and ?
   399 H2O + Pullulan (n=1200 repeat units, alpha-1,4 and alph-1,6 bounds) -> 400 Maltotriose  (extracellular space)
   Genes: WP_072897441.1

Carbohydrates and related molecules
1. Salicin 6 phosphate glucohydrolase, EC 3.2.1.86
   H2O + Salicin 6-phosphate -> D-Glucose 6-phosphate + 2 Hydroxymethyl phenol  (cytosol)
   Genes: WP_072897822.1

Oxidoreduction of electron transfer metabolites
1. Succinyl-coA reductase (NADPH), EC 1.2.1.76
   H+ + NADPH + Succinyl-CoA <-> CoA + NADP+ + Succinic semialdehyde  (cytosol)
   Genes: WP_072892600.1

Cofactor and Prosthetic Group Metabolism
1. Hydrogen peroxide reductase (thioredoxin), EC 1.11.1.16
   Hydrogen peroxide + Reduced thioredoxin -> 2 H2O + Oxidized thioredoxin  (cytosol)
   Genes: (WP_072892287.1 and WP_072892436.1) or (WP_072892436.1 and WP_072892788.1) or (WP_072892436.1 and WP_072895580.1)

Aminosugar metabolism
1. UDP-N-acetyl-D-glucosamine 2-epimerase (Hydrolysis), EC 5.1.3.7
   H2O + UDP-N-acetyl-D-glucosamine -> N-Acetyl-D-mannosamine + H+ + UDP  (cytosol)
   Genes: WP_072895822.1